AGORA2 Streptococcus cristatus ATCC 51100: Fatty acid synthesis
Organism: Streptococcus cristatus ATCC 51100
79 reactions and 5 genes.

- H+ + Malonyl-[acyl-carrier protein] + Octanoyl-ACP (n-C8:0ACP) → 3-Oxodecanoyl-[acyl-carrier protein] + acyl carrier protein + CO2 in the cytosol. 3-oxoacyl-[acyl-carrier-protein] synthase (n-C10:0) (EC 2.3.1.41), encoded by g.3631.peg.1668 and g.3631.peg.1602. MetaNetX MNXR81380.
- 3-Oxodecanoyl-[acyl-carrier protein] + H+ + NADPH ⇌ (R)-3-Hydroxydecanoyl-[acyl-carrier protein] + NADP+ in the cytosol. 3-oxoacyl-[acyl-carrier-protein] reductase (n-C10:0) (EC 1.1.1.100), encoded by g.3631.peg.208 or g.3631.peg.1764. MetaNetX MNXR68183.
- 10-methyl-undecanoyl-ACP + H+ + Malonyl-[acyl-carrier protein] → 12-methyl-3-oxo-tridecanoyl-ACP + acyl carrier protein + CO2 in the cytosol. 10-methyl-undecanoyl-ACPmalonyl-[acyl-carrier-protein] C-acyltransferase (decarboxylating) (EC 2.3.1.41), encoded by g.3631.peg.1668 and g.3631.peg.1602. MetaNetX MNXR47572.
- 12-methyl-3-oxo-tridecanoyl-ACP + H+ + NADPH ⇌ 12-methyl-3-hydroxy-tridecanoyl-ACP + NADP+ in the cytosol. 12-methyl-3-oxo-tridecanoyl-ACPNADP+ oxidoreductase (EC 1.1.1.100), encoded by g.3631.peg.208 or g.3631.peg.1764. MetaNetX MNXR27700.
- Decanoyl-ACP (n-C10:0ACP) + H+ + Malonyl-[acyl-carrier protein] → 3-Oxododecanoyl-[acyl-carrier protein] + acyl carrier protein + CO2 in the cytosol. 3-oxoacyl-[acyl-carrier-protein] synthase (n-C12:0) (EC 2.3.1.41), encoded by g.3631.peg.1668 and g.3631.peg.1602. MetaNetX MNXR81381.
- 3-Oxododecanoyl-[acyl-carrier protein] + H+ + NADPH ⇌ (R)-3-Hydroxydodecanoyl-[acyl-carrier protein] + NADP+ in the cytosol. 3-oxoacyl-[acyl-carrier-protein] reductase (n-C12:0) (EC 1.1.1.100), encoded by g.3631.peg.1764 or g.3631.peg.208. MetaNetX MNXR68184.
- 12-methyl-tridecanoyl-ACP + H+ + Malonyl-[acyl-carrier protein] → 14-methyl-3-oxo-pentadecanoyl-ACP + acyl carrier protein + CO2 in the cytosol. 12-methyl-tridecanoyl-ACPmalonyl-[acyl-carrier-protein] C-acyltransferase (decarboxylating) (EC 2.3.1.41), encoded by g.3631.peg.1668 and g.3631.peg.1602. MetaNetX MNXR47573.
- 14-methyl-3-oxo-pentadecanoyl-ACP + H+ + NADPH ⇌ 14-methyl-3-hydroxy-pentadecanoyl-ACP + NADP+ in the cytosol. 14-methyl-3-oxo-pentadecanoyl-ACPNADP+ oxidoreductase (EC 1.1.1.100), encoded by g.3631.peg.208 or g.3631.peg.1764. MetaNetX MNXR27704.
- Dodecanoyl-ACP (n-C12:0ACP) + H+ + Malonyl-[acyl-carrier protein] → 3-Oxotetradecanoyl-[acyl-carrier protein] + acyl carrier protein + CO2 in the cytosol. 3-oxoacyl-[acyl-carrier-protein] synthase (n-C14:0) (EC 2.3.1.41), encoded by g.3631.peg.1602 and g.3631.peg.1668. MetaNetX MNXR81382.
- 3-Oxotetradecanoyl-[acyl-carrier protein] + H+ + NADPH ⇌ (R)-3-Hydroxytetradecanoyl-[acyl-carrier protein] + NADP+ in the cytosol. 3-oxoacyl-[acyl-carrier-protein] reductase (n-C14:0) (EC 1.1.1.100), encoded by g.3631.peg.1764 or g.3631.peg.208. MetaNetX MNXR68185.
- H+ + Malonyl-[acyl-carrier protein] + Myristoyl-ACP (n-C14:0ACP) → 3-Oxohexadecanoyl-[acyl-carrier protein] + acyl carrier protein + CO2 in the cytosol. 3-oxoacyl-[acyl-carrier-protein] synthase (n-C16:0) (EC 2.3.1.41), encoded by g.3631.peg.1602 and g.3631.peg.1668. MetaNetX MNXR81383.
- 3-Oxohexadecanoyl-[acyl-carrier protein] + H+ + NADPH ⇌ R-3-hydroxypalmitoyl-[acyl-carrier protein] + NADP+ in the cytosol. 3-oxoacyl-[acyl-carrier-protein] reductase (n-C16:0) (EC 1.1.1.100), encoded by g.3631.peg.1764 or g.3631.peg.208. MetaNetX MNXR68186.
- H+ + Malonyl-[acyl-carrier protein] + Palmitoyl-ACP (n-C16:0ACP) → 3-Oxooctadecanoyl-[acyl-carrier protein] + acyl carrier protein + CO2 in the cytosol. 3-oxoacyl-[acyl-carrier-protein] synthase (n-C18:0) (EC 2.3.1.41), encoded by g.3631.peg.1668 and g.3631.peg.1602. MetaNetX MNXR79893.
- 3-Oxooctadecanoyl-[acyl-carrier protein] + H+ + NADPH ⇌ (R)-3-Hydroxyoctadecanoyl-[acyl-carrier protein] + NADP+ in the cytosol. 3-oxoacyl-[acyl-carrier-protein] reductase (n-C18:0) (EC 1.1.1.100), encoded by g.3631.peg.208 or g.3631.peg.1764. MetaNetX MNXR27735.
- 2-methylpropionyl-ACP,isobutyryl-ACP + H+ + Malonyl-[acyl-carrier protein] → 4-methyl-3-oxo-pentanoyl-ACP + acyl carrier protein + CO2 in the cytosol. 2-methylpropionyl-ACPmalonyl-[acyl-carrier-protein] C-acyltransferase (decarboxylating) (EC 2.3.1.41), encoded by g.3631.peg.1602 and g.3631.peg.1668. MetaNetX MNXR47568.
- 4-methyl-3-oxo-pentanoyl-ACP + H+ + NADPH ⇌ 4-methyl-3-hydroxy-pentanoyl-ACP + NADP+ in the cytosol. 4-methyl-3-oxo-pentanoyl-ACPNADP+ oxidoreductase (EC 1.1.1.100), encoded by g.3631.peg.208 or g.3631.peg.1764. MetaNetX MNXR27684.
- 3-methylbutanoyl-ACP,isovaleryl-ACP + H+ + Malonyl-[acyl-carrier protein] → 5-methyl-3-oxo-hexanoyl-ACP + acyl carrier protein + CO2 in the cytosol. 3-methylbutanoyl-ACPmalonyl-[acyl-carrier-protein] C-acyltransferase (decarboxylating) (EC 2.3.1.41), encoded by g.3631.peg.1602 and g.3631.peg.1668. MetaNetX MNXR47561.
- 5-methyl-3-oxo-hexanoyl-ACP + H+ + NADPH ⇌ 5-methyl-3-hydroxy-hexanoyl-ACP + NADP+ in the cytosol. 5-methyl-3-oxo-hexanoyl-ACPNADP+ oxidoreductase (EC 1.1.1.100), encoded by g.3631.peg.1764 or g.3631.peg.208. MetaNetX MNXR27659.
- 5-methyl-3-hydroxy-hexanoyl-ACP → 5-methyl-trans-hex-2-enoyl-ACP + H2O in the cytosol. 5-methyl-3-hydroxy-hexanoyl-ACP hydro-lyase (EC 4.2.1.59), no gene assigned. MetaNetX MNXR27660.
- 5-methyl-trans-hex-2-enoyl-ACP + H+ + NADH → 5-methyl-hexanoyl-ACP + NAD+ in the cytosol. 5-methyl-trans-hex-2-enoyl-ACPNAD+ oxidoreductase (A-specific) (EC 1.3.1.9), no gene assigned. MetaNetX MNXR27713.
- 5-methyl-hexanoyl-ACP + H+ + Malonyl-[acyl-carrier protein] → 7-methyl-3-oxo-octanoyl-ACP + acyl carrier protein + CO2 in the cytosol. 5-methyl-hexanoyl-ACPmalonyl-[acyl-carrier-protein] C-acyltransferase (decarboxylating) (EC 2.3.1.41), encoded by g.3631.peg.1668 and g.3631.peg.1602. MetaNetX MNXR47562.
- 7-methyl-3-oxo-octanoyl-ACP + H+ + NADPH ⇌ 7-methyl-3-hydroxy-octanoyl-ACP + NADP+ in the cytosol. 7-methyl-3-oxo-octanoyl-ACPNADP+ oxidoreductase (EC 1.1.1.100), encoded by g.3631.peg.208 or g.3631.peg.1764. MetaNetX MNXR27663.
- 7-methyl-3-hydroxy-octanoyl-ACP → 7-methyl-trans-oct-2-enoyl-ACP + H2O in the cytosol. 7-methyl-3-hydroxy-octanoyl-ACP hydro-lyase (EC 4.2.1.59), no gene assigned. MetaNetX MNXR27664.
- 7-methyl-trans-oct-2-enoyl-ACP + H+ + NADH → 7-methyl-octanoyl-ACP + NAD+ in the cytosol. 7-methyl-trans-oct-2-enoyl-ACPNAD+ oxidoreductase (A-specific) (EC 1.3.1.9), no gene assigned. MetaNetX MNXR27714.
- 7-methyl-octanoyl-ACP + H+ + Malonyl-[acyl-carrier protein] → 9-methyl-3-oxo-decanoyl-ACP + acyl carrier protein + CO2 in the cytosol. 7-methyl-octanoyl-ACPmalonyl-[acyl-carrier-protein] C-acyltransferase (decarboxylating) (EC 2.3.1.41), encoded by g.3631.peg.1668 and g.3631.peg.1602. MetaNetX MNXR47563.
- 9-methyl-3-oxo-decanoyl-ACP + H+ + NADPH ⇌ 9-methyl-3-hydroxy-decanoyl-ACP + NADP+ in the cytosol. 9-methyl-3-oxo-decanoyl-ACPNADP+ oxidoreductase (EC 1.1.1.100), encoded by g.3631.peg.1764 or g.3631.peg.208. MetaNetX MNXR27667.
- 9-methyl-3-hydroxy-decanoyl-ACP → 9-methyl-trans-dec-2-enoyl-ACP + H2O in the cytosol. 9-methyl-3-hydroxy-decanoyl-ACP hydro-lyase (EC 4.2.1.59), no gene assigned. MetaNetX MNXR27668.
- 9-methyl-trans-dec-2-enoyl-ACP + H+ + NADH → 9-methyl-decanoyl-ACP + NAD+ in the cytosol. 9-methyl-trans-dec-2-enoyl-ACPNAD+ oxidoreductase (A-specific) (EC 1.3.1.9), no gene assigned. MetaNetX MNXR27715.
- 9-methyl-decanoyl-ACP + H+ + Malonyl-[acyl-carrier protein] → 11-methyl-3-oxo-dodecanoyl-ACP + acyl carrier protein + CO2 in the cytosol. 9-methyl-decanoyl-ACPmalonyl-[acyl-carrier-protein] C-acyltransferase (decarboxylating) (EC 2.3.1.41), encoded by g.3631.peg.1602 and g.3631.peg.1668. MetaNetX MNXR47564.
- 11-methyl-3-oxo-dodecanoyl-ACP + H+ + NADPH ⇌ 11-methyl-3-hydroxy-dodecanoyl-ACP + NADP+ in the cytosol. 11-methyl-3-oxo-dodecanoyl-ACPNADP+ oxidoreductase (EC 1.1.1.100), encoded by g.3631.peg.208 or g.3631.peg.1764. MetaNetX MNXR27671.
- 11-methyl-3-hydroxy-dodecanoyl-ACP → 11-methyl-trans-dodec-2-enoyl-ACP + H2O in the cytosol. 11-methyl-3-hydroxy-dodecanoyl-ACP hydro-lyase (EC 4.2.1.59), no gene assigned. MetaNetX MNXR27672.
- 11-methyl-trans-dodec-2-enoyl-ACP + H+ + NADH → 11-methyl-dodecanoyl-ACP + NAD+ in the cytosol. 11-methyl-trans-dodec-2-enoyl-ACPNAD+ oxidoreductase (A-specific) (EC 1.3.1.9), no gene assigned. MetaNetX MNXR27716.
- 11-methyl-dodecanoyl-ACP + H+ + Malonyl-[acyl-carrier protein] → 13-methyl-3-oxo-tetra-decanoyl-ACP + acyl carrier protein + CO2 in the cytosol. 11-methyl-dodecanoyl-ACPmalonyl-[acyl-carrier-protein] C-acyltransferase (decarboxylating) (EC 2.3.1.41), encoded by g.3631.peg.1602 and g.3631.peg.1668. MetaNetX MNXR47565.
- 13-methyl-3-oxo-tetra-decanoyl-ACP + H+ + NADPH ⇌ 13-methyl-3-hydroxy-tetra-decanoyl-ACP + NADP+ in the cytosol. 13-methyl-3-oxo-tetra-decanoyl-ACPNADP+ oxidoreductase (EC 1.1.1.100), encoded by g.3631.peg.1764 or g.3631.peg.208. MetaNetX MNXR27675.
- 13-methyl-3-hydroxy-tetra-decanoyl-ACP → 13-methyl-trans-tetra-dec-2-enoyl-ACP + H2O in the cytosol. 13-methyl-3-hydroxy-tetra-decanoyl-ACP hydro-lyase (EC 4.2.1.59), no gene assigned. MetaNetX MNXR27676.
- 13-methyl-trans-tetra-dec-2-enoyl-ACP + H+ + NADH → 13-methyl-tetra-decanoyl-ACP + NAD+ in the cytosol. 13-methyl-trans-tetra-dec-2-enoyl-ACPNAD+ oxidoreductase (A-specific) (EC 1.3.1.9), no gene assigned. MetaNetX MNXR27717.
- 13-methyl-tetra-decanoyl-ACP + H+ + Malonyl-[acyl-carrier protein] → 15-methyl-3-oxo-hexa-decanoyl-ACP + acyl carrier protein + CO2 in the cytosol. 13-methyl-tetra-decanoyl-ACPmalonyl-[acyl-carrier-protein] C-acyltransferase (decarboxylating) (EC 2.3.1.41), encoded by g.3631.peg.1602 and g.3631.peg.1668. MetaNetX MNXR47566.
- 15-methyl-3-oxo-hexa-decanoyl-ACP + H+ + NADPH ⇌ 15-methyl-3-hydroxy-hexa-decanoyl-ACP + NADP+ in the cytosol. 15-methyl-3-oxo-hexa-decanoyl-ACPNADP+ oxidoreductase (EC 1.1.1.100), encoded by g.3631.peg.208 or g.3631.peg.1764. MetaNetX MNXR27679.
- 15-methyl-3-hydroxy-hexa-decanoyl-ACP → 15-methyl-trans-hexa-dec-2-enoyl-ACP + H2O in the cytosol. 15-methyl-3-hydroxy-hexa-decanoyl-ACP hydro-lyase (EC 4.2.1.59), no gene assigned. MetaNetX MNXR27680.
- 15-methyl-trans-hexa-dec-2-enoyl-ACP + H+ + NADH → 15-methyl-hexa-decanoyl-ACP + NAD+ in the cytosol. 15-methyl-trans-hexa-dec-2-enoyl-ACPNAD+ oxidoreductase (A-specific) (EC 1.3.1.9), no gene assigned. MetaNetX MNXR27718.
- 2-methylbutanoyl-ACP,2-methylbutyryl-ACP + H+ + Malonyl-[acyl-carrier protein] → 4-methyl-3-oxo-hexanoyl-ACP + acyl carrier protein + CO2 in the cytosol. 4-methyl-3-oxo-hexanoyl-ACPmalonyl-[acyl-carrier-protein] C-acyltransferase (decarboxylating) (EC 2.3.1.41), encoded by g.3631.peg.1668 and g.3631.peg.1602. MetaNetX MNXR47554.
- 4-methyl-3-oxo-hexanoyl-ACP + H+ + NADPH ⇌ 4-methyl-3-hydroxy-hexanoyl-ACP + NADP+ in the cytosol. 4-methyl-3-oxo-hexanoyl-ACPNADP+ oxidoreductase (EC 1.1.1.100), encoded by g.3631.peg.208 or g.3631.peg.1764. MetaNetX MNXR27634.
- 4-methyl-3-hydroxy-hexanoyl-ACP → 4-methyl-trans-hex-2-enoyl-ACP + H2O in the cytosol. 4-methyl-3-hydroxy-hexanoyl-ACP hydro-lyase (EC 4.2.1.59), no gene assigned. MetaNetX MNXR27635.
- 4-methyl-trans-hex-2-enoyl-ACP + H+ + NADH → 4-methyl-hexanoyl-ACP + NAD+ in the cytosol. 4-methyl-trans-hex-2-enoyl-ACPNAD+ oxidoreductase (A-specific) (EC 1.3.1.9), no gene assigned. MetaNetX MNXR27707.
- 4-methyl-hexanoyl-ACP + H+ + Malonyl-[acyl-carrier protein] → 6-methyl-3-oxo-octanoyl-ACP + acyl carrier protein + CO2 in the cytosol. 4-methyl-hexanoyl-ACPmalonyl-[acyl-carrier-protein] C-acyltransferase (decarboxylating) (EC 2.3.1.41), encoded by g.3631.peg.1668 and g.3631.peg.1602. MetaNetX MNXR47555.
- 6-methyl-3-oxo-octanoyl-ACP + H+ + NADPH ⇌ 6-methyl-3-hydroxy-octanoyl-ACP + NADP+ in the cytosol. 6-methyl-3-oxo-octanoyl-ACPNADP+ oxidoreductase (EC 1.1.1.100), encoded by g.3631.peg.1764 or g.3631.peg.208. MetaNetX MNXR27638.
- 6-methyl-3-hydroxy-octanoyl-ACP → 6-methyl-trans-oct-2-enoyl-ACP + H2O in the cytosol. 6-methyl-3-hydroxy-octanoyl-ACP hydro-lyase (EC 4.2.1.59), no gene assigned. MetaNetX MNXR27639.
- 6-methyl-trans-oct-2-enoyl-ACP + H+ + NADH → 6-methyl-octanoyl-ACP + NAD+ in the cytosol. 6-methyl-trans-oct-2-enoyl-ACPNAD+ oxidoreductase (A-specific) (EC 1.3.1.9), no gene assigned. MetaNetX MNXR27708.
- 6-methyl-octanoyl-ACP + H+ + Malonyl-[acyl-carrier protein] → 8-methyl-3-oxo-decanoyl-ACP + acyl carrier protein + CO2 in the cytosol. 6-methyl-octanoyl-ACPmalonyl-[acyl-carrier-protein] C-acyltransferase (decarboxylating) (EC 2.3.1.41), encoded by g.3631.peg.1602 and g.3631.peg.1668. MetaNetX MNXR47556.
- 8-methyl-3-oxo-decanoyl-ACP + H+ + NADPH ⇌ 8-methyl-3-hydroxy-decanoyl-ACP + NADP+ in the cytosol. 8-methyl-3-oxo-decanoyl-ACPNADP+ oxidoreductase (EC 1.1.1.100), encoded by g.3631.peg.208 or g.3631.peg.1764. MetaNetX MNXR27642.
- 8-methyl-3-hydroxy-decanoyl-ACP → 8-methyl-trans-dec-2-enoyl-ACP + H2O in the cytosol. 8-methyl-3-hydroxy-decanoyl-ACP hydro-lyase (EC 4.2.1.59), no gene assigned. MetaNetX MNXR27643.
- 8-methyl-trans-dec-2-enoyl-ACP + H+ + NADH → 8-methyl-decanoyl-ACP + NAD+ in the cytosol. 8-methyl-trans-dec-2-enoyl-ACPNAD+ oxidoreductase (A-specific) (EC 1.3.1.9), no gene assigned. MetaNetX MNXR27709.
- 8-methyl-decanoyl-ACP + H+ + Malonyl-[acyl-carrier protein] → 10-methyl-3-oxo-dodecanoyl-ACP + acyl carrier protein + CO2 in the cytosol. 8-methyl-decanoyl-ACPmalonyl-[acyl-carrier-protein] C-acyltransferase (decarboxylating) (EC 2.3.1.41), encoded by g.3631.peg.1668 and g.3631.peg.1602. MetaNetX MNXR47557.
- 10-methyl-3-oxo-dodecanoyl-ACP + H+ + NADPH ⇌ 10-methyl-3-hydroxy-dodecanoyl-ACP + NADP+ in the cytosol. 10-methyl-3-oxo-dodecanoyl-ACPNADP+ oxidoreductase (EC 1.1.1.100), encoded by g.3631.peg.208 or g.3631.peg.1764. MetaNetX MNXR27646.
- 10-methyl-3-hydroxy-dodecanoyl-ACP → 10-methyl-trans-dodec-2-enoyl-ACP + H2O in the cytosol. 10-methyl-3-hydroxy-dodecanoyl-ACP hydro-lyase (EC 4.2.1.59), no gene assigned. MetaNetX MNXR27647.
- 10-methyl-trans-dodec-2-enoyl-ACP + H+ + NADH → 10-methyl-dodecanoyl-ACP + NAD+ in the cytosol. 10-methyl-trans-dodec-2-enoyl-ACPNAD+ oxidoreductase (A-specific) (EC 1.3.1.9), no gene assigned. MetaNetX MNXR27710.
- 10-methyl-dodecanoyl-ACP + H+ + Malonyl-[acyl-carrier protein] → 12-methyl-3-oxo-tetra-decanoyl-ACP + acyl carrier protein + CO2 in the cytosol. 10-methyl-dodecanoyl-ACPmalonyl-[acyl-carrier-protein] C-acyltransferase (decarboxylating) (EC 2.3.1.41), encoded by g.3631.peg.1668 and g.3631.peg.1602. MetaNetX MNXR47558.
- 12-methyl-3-oxo-tetra-decanoyl-ACP + H+ + NADPH ⇌ 12-methyl-3-hydroxy-tetra-decanoyl-ACP + NADP+ in the cytosol. 12-methyl-3-oxo-tetra-decanoyl-ACPNADP+ oxidoreductase (EC 1.1.1.100), encoded by g.3631.peg.208 or g.3631.peg.1764. MetaNetX MNXR27650.
- 12-methyl-3-hydroxy-tetra-decanoyl-ACP → 12-methyl-trans-tetra-dec-2-enoyl-ACP + H2O in the cytosol. 12-methyl-3-hydroxy-tetra-decanoyl-ACP hydro-lyase (EC 4.2.1.59), no gene assigned. MetaNetX MNXR27651.
- 12-methyl-trans-tetra-dec-2-enoyl-ACP + H+ + NADH → 12-methyl-tetra-decanoyl-ACP + NAD+ in the cytosol. 12-methyl-trans-tetra-dec-2-enoyl-ACPNAD+ oxidoreductase (A-specific) (EC 1.3.1.9), no gene assigned. MetaNetX MNXR27711.
- 12-methyl-tetra-decanoyl-ACP + H+ + Malonyl-[acyl-carrier protein] → 14-methyl-3-oxo-hexa-decanoyl-ACP + acyl carrier protein + CO2 in the cytosol. 12-methyl-tetra-decanoyl-ACPmalonyl-[acyl-carrier-protein] C-acyltransferase (decarboxylating) (EC 2.3.1.41), encoded by g.3631.peg.1668 and g.3631.peg.1602. MetaNetX MNXR47559.
- 14-methyl-3-oxo-hexa-decanoyl-ACP + H+ + NADPH ⇌ 14-methyl-3-hydroxy-hexa-decanoyl-ACP + NADP+ in the cytosol. 14-methyl-3-oxo-hexa-decanoyl-ACPNADP+ oxidoreductase (EC 1.1.1.100), encoded by g.3631.peg.208 or g.3631.peg.1764. MetaNetX MNXR27654.
- 14-methyl-3-hydroxy-hexa-decanoyl-ACP → 14-methyl-trans-hexa-dec-2-enoyl-ACP + H2O in the cytosol. 14-methyl-3-hydroxy-hexa-decanoyl-ACP hydro-lyase (EC 4.2.1.59), no gene assigned. MetaNetX MNXR27655.
- 14-methyl-trans-hexa-dec-2-enoyl-ACP + H+ + NADH → 14-methyl-hexa-decanoyl-ACP + NAD+ in the cytosol. 14-methyl-trans-hexa-dec-2-enoyl-ACPNAD+ oxidoreductase (A-specific) (EC 1.3.1.9), no gene assigned. MetaNetX MNXR27712.
- 4-methyl-pentanoyl-ACP + H+ + Malonyl-[acyl-carrier protein] → 6-methyl-3-oxo-heptanoyl-ACP + acyl carrier protein + CO2 in the cytosol. 4-methyl-pentanoyl-ACPmalonyl-[acyl-carrier-protein] C-acyltransferase (decarboxylating) (EC 2.3.1.41), encoded by g.3631.peg.1602 and g.3631.peg.1668. MetaNetX MNXR47569.
- 6-methyl-3-oxo-heptanoyl-ACP + H+ + NADPH ⇌ 6-methyl-3-hydroxy-heptanoyl-ACP + NADP+ in the cytosol. 6-methyl-3-oxo-heptanoyl-ACPNADP+ oxidoreductase (EC 1.1.1.100), encoded by g.3631.peg.208 or g.3631.peg.1764. MetaNetX MNXR27688.
- Butyryl-ACP (n-C4:0ACP) + H+ + Malonyl-[acyl-carrier protein] → 3-Oxohexanoyl-[acyl-carrier protein] + acyl carrier protein + CO2 in the cytosol. 3-oxoacyl-[acyl-carrier-protein] synthase (n-C6:0) (EC 2.3.1.41), encoded by g.3631.peg.1602 and g.3631.peg.1668. MetaNetX MNXR81385.
- 3-Oxohexanoyl-[acyl-carrier protein] + H+ + NADPH ⇌ (R)-3-Hydroxyhexanoyl-[acyl-carrier protein] + NADP+ in the cytosol. 3-oxoacyl-[acyl-carrier-protein] reductase (n-C6:0) (EC 1.1.1.100), encoded by g.3631.peg.208 or g.3631.peg.1764. MetaNetX MNXR68190.
- 6-methyl-heptanoyl-ACP + H+ + Malonyl-[acyl-carrier protein] → 8-methyl-3-oxo-nonanoyl-ACP + acyl carrier protein + CO2 in the cytosol. 6-methyl-heptanoyl-ACPmalonyl-[acyl-carrier-protein] C-acyltransferase (decarboxylating) (EC 2.3.1.41), encoded by g.3631.peg.1602 and g.3631.peg.1668. MetaNetX MNXR47570.
- 8-methyl-3-oxo-nonanoyl-ACP + H+ + NADPH ⇌ 8-methyl-3-hydroxy-nonanoyl-ACP + NADP+ in the cytosol. 8-methyl-3-oxo-nonanoyl-ACPNADP+ oxidoreductase (EC 1.1.1.100), encoded by g.3631.peg.208 or g.3631.peg.1764. MetaNetX MNXR27692.
- H+ + Hexanoyl-ACP (n-C6:0ACP) + Malonyl-[acyl-carrier protein] → 3-Oxooctanoyl-[acyl-carrier protein] + acyl carrier protein + CO2 in the cytosol. 3-oxoacyl-[acyl-carrier-protein] synthase (n-C8:0) (EC 2.3.1.41), encoded by g.3631.peg.1668 and g.3631.peg.1602. MetaNetX MNXR81386.
- 3-Oxooctanoyl-[acyl-carrier protein] + H+ + NADPH ⇌ (R)-3-Hydroxyoctanoyl-[acyl-carrier protein] + NADP+ in the cytosol. 3-oxoacyl-[acyl-carrier-protein] reductase (n-C8:0) (EC 1.1.1.100), encoded by g.3631.peg.208 or g.3631.peg.1764. MetaNetX MNXR68191.
- 8-methyl-nonanoyl-ACP + H+ + Malonyl-[acyl-carrier protein] → 10-methyl-3-oxo-undecanoyl-ACP + acyl carrier protein + CO2 in the cytosol. 8-methyl-nonanoyl-ACPmalonyl-[acyl-carrier-protein] C-acyltransferase (decarboxylating) (EC 2.3.1.41), encoded by g.3631.peg.1602 and g.3631.peg.1668. MetaNetX MNXR47571.
- 10-methyl-3-oxo-undecanoyl-ACP + H+ + NADPH ⇌ 10-methyl-3-hydroxy-undecanoyl-ACP + NADP+ in the cytosol. 10-methyl-3-oxo-undecanoyl-ACPNADP+ oxidoreductase (EC 1.1.1.100), encoded by g.3631.peg.1764 or g.3631.peg.208. MetaNetX MNXR27696.
- H+ + NADH + trans-3-cis-5-dodecenoyl-[acyl-carrier protein] → cis-dodec-5-enoyl-[acyl-carrier protein] (n-C12:1) + NAD+ in the cytosol. enoyl-[acyl-carrier-protein] reductase (NADH) (n-C12:1) (EC 1.3.1.9), no gene assigned.
- (R)-3-hydroxybutanoyl-CoA(4-) ⇌ crotonoyl-CoA(4-) + H2O in the cytosol. 3-hydroxyacyl-CoA ((R)-3-hydroxybutanoyl-CoA) (EC 4.2.1.55), encoded by g.3631.peg.694. MetaNetX MNXR154.
- Acetyl-ACP + H+ + Malonyl-[acyl-carrier protein] → acyl carrier protein + Acetoacetyl-ACP + CO2 in the cytosol. beta-ketoacyl-ACP synthase (EC 2.3.1.41), encoded by g.3631.peg.1668 and g.3631.peg.1602. MetaNetX MNXR83172.
- Acetoacetyl-ACP + H+ + NADPH ⇌ (3R)-3-Hydroxyacyl-[acyl-carrier protein] + NADP+ in the cytosol. 3-oxoacyl-[acyl-carrier-protein] reductase (n-C4:0) (EC 1.1.1.100), encoded by g.3631.peg.208 or g.3631.peg.1764. MetaNetX MNXR74285.
- Acetoacetyl-ACP + 23 H+ + 7 Malonyl-[acyl-carrier protein] + 16 NADPH → 7 acyl carrier protein + 7 CO2 + 8 H2O + 16 NADP+ + Octadecanoyl-ACP (n-C18:0ACP) in the cytosol. Fatty acid biosynthesis (n-C18:0), no gene assigned.